Chorismate biosynthesis in Alistipes putredinis DSM 17216

Class: Metabolic intermediate biosynthesis. Proteins placed by automatic annotation (unreviewed entries).

Sub-pathway: chorismate from D-erythrose 4-phosphate and phosphoenolpyruvate
Step 5 of 7: shikimate kinase (EC 2.7.1.71). Genes: aroK (ALIPUT_00265, B0MT18)
  shikimate + ATP = 3-phosphoshikimate + ADP + H(+) [RHEA:13121]
Step 6 of 7: 3-phosphoshikimate 1-carboxyvinyltransferase (EC 2.5.1.19). Genes: aroA (ALIPUT_00064, B0MTH5), aroA (ALIPUT_01748, B0MX12)
  3-phosphoshikimate + phosphoenolpyruvate = 5-O-(1-carboxyvinyl)-3-phosphoshikimate + phosphate [RHEA:21256]
Step 7 of 7: chorismate synthase (EC 4.2.3.5). Genes: aroC (ALIPUT_01749, B0MX66)
  5-O-(1-carboxyvinyl)-3-phosphoshikimate = chorismate + phosphate [RHEA:21020]
